Pathway: Oxidative phosphorylation - Thermomonas brevis
KEGG pathway tbv00190
Organism: Thermomonas brevis (Prokaryotes > Bacteria > other Gammaproteobacteria > Thermomonas)
Derived from the reference map by orthology, which does not show that the pathway is active here.
Class: Metabolism > Energy metabolism

Reactions
* Succinate + Quinone => Fumarate + Hydroquinone. Quinone + Succinate <=> Hydroquinone + Fumarate (R02164, EC 1.3.5.1). Catalysed by succinate dehydrogenase flavoprotein subunit: H9L17_02195; succinate dehydrogenase iron-sulfur subunit: H9L17_02190; succinate dehydrogenase cytochrome b subunit: sdhC (H9L17_02205); succinate dehydrogenase membrane anchor subunit: sdhD (H9L17_02200).
* Ubiquinone + NADH + H+ => Ubiquinol + NAD+. Ubiquinone + NADH + H+ + 4 H+ <=> Ubiquinol + NAD+ + 4 H+ (R11945, EC 7.1.1.2). Catalysed by NADH-quinone oxidoreductase subunit A: H9L17_01960; NADH-quinone oxidoreductase subunit B: H9L17_01955; NADH-quinone oxidoreductase subunit C: H9L17_01950; NADH-quinone oxidoreductase subunit D: H9L17_01945; NADH-quinone oxidoreductase subunit E: nuoE (H9L17_01940); NADH-quinone oxidoreductase subunit F: nuoF (H9L17_01935); NADH-quinone oxidoreductase subunit G: nuoG (H9L17_01930); NADH-quinone oxidoreductase subunit H: nuoH (H9L17_01925); NADH-quinone oxidoreductase subunit I: nuoI (H9L17_01920); NADH-quinone oxidoreductase subunit J: H9L17_01915; NADH-quinone oxidoreductase subunit K: nuoK (H9L17_01910); NADH-quinone oxidoreductase subunit L: nuoL (H9L17_01905); NADH-quinone oxidoreductase subunit M: H9L17_01900; NADH-quinone oxidoreductase subunit N: nuoN (H9L17_01895).

Other genes on the map
* H9L17_09180: NAD(P)/FAD-dependent oxidoreductase [K03885; EC 1.6.5.9]
* petA (H9L17_03040): ubiquinol-cytochrome c reductase iron-sulfur subunit [K00411; EC 7.1.1.8]
* H9L17_03035: cytochrome bc complex cytochrome b subunit [K00412]
* H9L17_03030: cytochrome c1 [K00413]
* H9L17_11100: protoheme IX farnesyltransferase [K02257; EC 2.5.1.141]
* H9L17_11075: cytochrome c oxidase subunit 3 [K02276; EC 7.1.1.9]
* ctaD (H9L17_11060): cytochrome c oxidase subunit I [K02274; EC 7.1.1.9]
* coxB (H9L17_11055): cytochrome c oxidase subunit II [K02275; EC 7.1.1.9]
* H9L17_11070: cytochrome c oxidase assembly protein [K02258]
* H9L17_11095: COX15/CtaA family protein [K02259; EC 1.17.99.9]
* ccoN (H9L17_03745): cytochrome-c oxidase, cbb3-type subunit I [K00404; EC 7.1.1.9]
* ccoO (H9L17_03750): cytochrome-c oxidase, cbb3-type subunit II [K00405]
* H9L17_03755: cbb3-type cytochrome c oxidase subunit 3 [K00407]
* ccoP (H9L17_03760): cytochrome-c oxidase, cbb3-type subunit III [K00406]
* H9L17_07775: cytochrome ubiquinol oxidase subunit I [K00425; EC 7.1.1.7]
* cydB (H9L17_07785): cytochrome d ubiquinol oxidase subunit II [K00426; EC 7.1.1.7]
* H9L17_05815: F0F1 ATP synthase subunit alpha [K02111; EC 7.1.2.2, 7.2.2.1]
* atpD (H9L17_05805): F0F1 ATP synthase subunit beta [K02112; EC 7.1.2.2, 7.2.2.1]
* atpG (H9L17_05810): F0F1 ATP synthase subunit gamma [K02115]
* H9L17_05820: F0F1 ATP synthase subunit delta [K02113]
* H9L17_05800: F0F1 ATP synthase subunit epsilon [K02114]
* atpB (H9L17_05835): F0F1 ATP synthase subunit A [K02108]
* H9L17_05825: F0F1 ATP synthase subunit B [K02109]
* atpE (H9L17_05830): F0F1 ATP synthase subunit C [K02110]
* ppa (H9L17_05760): inorganic diphosphatase [K01507; EC 3.6.1.1]
* ppk1 (H9L17_04720): polyphosphate kinase 1 [K00937; EC 2.7.4.1]
* ppk2 (H9L17_11940): polyphosphate kinase 2 [K22468; EC 2.7.4.34]

Modules complete in this genome
* Cytochrome c oxidase, cbb3-type (M00156)
* NADH:quinone oxidoreductase, prokaryotes (M00144)
* Succinate dehydrogenase, prokaryotes (M00149)
* Cytochrome bc1 complex respiratory unit (M00151)
* Cytochrome c oxidase, prokaryotes (M00155)
* F-type ATPase, prokaryotes and chloroplasts (M00157)
